L-alanine degradation via transaminase pathway in Phytophthora kernoviae

Class: Amino-acid degradation. Proteins placed by automatic annotation (unreviewed entries).

Other members. Genes: BBO99_00002628 (A0A421GW84)
